Selenocysteinyl-tRNA(Sec) biosynthesis in Bifidobacterium italicum

Class: Aminoacyl-tRNA biosynthesis. Proteins placed by automatic annotation (unreviewed entries).

Sub-pathway: L-seryl-tRNA(Sec) from L-serine and tRNA(Sec)
Step 1 of 1: serine--tRNA ligase (EC 6.1.1.11). Genes: serS (B1400_1674, A0A2A2EE94)
  tRNA(Sec) + L-serine + ATP = L-seryl-tRNA(Sec) + AMP + diphosphate + H(+) [RHEA:42580]
  tRNA(Ser) + L-serine + ATP = L-seryl-tRNA(Ser) + AMP + diphosphate + H(+) [RHEA:12292]
